Organism: Vaccinium macrocarpon
Source: MapMan bin assignment (PLAZA 5.0)

Catalytic subunit alpha (3):
vmacro21450, vmacro05386, vmacro18000

Regulatory subunit beta (4):
vmacro00381, vmacro13525, vmacro14120, vmacro23517

MapMan bin: Protein modification > phosphorylation > CMGC protein kinase superfamily > CK-II protein kinase heterodimer
Identifier: 18.4.3.9
Parent bin: Protein modification > phosphorylation > CMGC protein kinase superfamily
Child terms with annotated genes: Protein modification > phosphorylation > CMGC protein kinase superfamily > CK-II protein kinase heterodimer > catalytic subunit alpha (3); Protein modification > phosphorylation > CMGC protein kinase superfamily > CK-II protein kinase heterodimer > regulatory subunit beta (4)
